# Glycerophospholipid metabolism - Luteipulveratus mongoliensis
KEGG pathway lmoi00564
Organism: Luteipulveratus mongoliensis (Prokaryotes > Bacteria > Actinomycetota > Luteipulveratus)
Derived from the reference map by orthology, which does not show that the pathway is active here.
Class: Metabolism > Lipid metabolism

Phosphatidylcholine (PC) biosynthesis, PE => PC (module M00091, complete in this genome)
1) Phosphatidylethanolamine => Phosphatidyl-N-methylethanolamine. S-Adenosyl-L-methionine + Phosphatidylethanolamine <=> S-Adenosyl-L-homocysteine + Phosphatidyl-N-methylethanolamine (R02056, EC 2.1.1.17). Catalysed by phosphatidylethanolamine/phosphatidyl-N-methylethanolamine N-methyltransferase: VV02_18040.
2) Phosphatidyl-N-methylethanolamine => Phosphatidyl-N-dimethylethanolamine. S-Adenosyl-L-methionine + Phosphatidyl-N-methylethanolamine <=> S-Adenosyl-L-homocysteine + Phosphatidyl-N-dimethylethanolamine (R03424, EC 2.1.1.71). Catalysed by phosphatidylethanolamine/phosphatidyl-N-methylethanolamine N-methyltransferase: VV02_18040.
3) Phosphatidyl-N-dimethylethanolamine => Phosphatidylcholine. S-Adenosyl-L-methionine + Phosphatidyl-N-dimethylethanolamine <=> S-Adenosyl-L-homocysteine + Phosphatidylcholine (R01320, EC 2.1.1.71). Catalysed by phosphatidylethanolamine/phosphatidyl-N-methylethanolamine N-methyltransferase: VV02_18040.

Further reactions
  Phosphatidate => CDP-diacylglycerol. CTP + Phosphatidate <=> Diphosphate + CDP-diacylglycerol (R01799, EC 2.7.7.41). Catalysed by phosphatidate cytidylyltransferase: VV02_11985.
  1,2-Diacyl-sn-glycerol => Phosphatidate. ATP + 1,2-Diacyl-sn-glycerol <=> ADP + Phosphatidate (R02240, EC 2.7.1.107). Catalysed by diacylglycerol kinase (ATP): VV02_11635, VV02_25650.
  Phosphatidylcholine => Choline phosphate + 1,2-Diacyl-sn-glycerol. Phosphatidylcholine + H2O <=> 1,2-Diacyl-sn-glycerol + Choline phosphate (R01312, EC 3.1.4.3). Catalysed by phospholipase C: VV02_03990.
  sn-Glycero-3-phosphocholine => sn-Glycerol 3-phosphate + Choline. sn-Glycero-3-phosphocholine + H2O <=> Choline + sn-Glycerol 3-phosphate (R01030, EC 3.1.4.46). Catalysed by glycerophosphoryl diester phosphodiesterase: VV02_04960, VV02_13335, VV02_16295, VV02_25825.
  sn-Glycerol 3-phosphate <=> Glycerone phosphate. sn-Glycerol 3-phosphate + NAD+ <=> Glycerone phosphate + NADH + H+ (R00842, EC 1.1.1.94). Catalysed by glycerol-3-phosphate dehydrogenase (NAD(P)+): VV02_11545, VV02_24990.
  1-Acyl-sn-glycerol 3-phosphate => Phosphatidate. Phosphatidate + CoA <=> 1-Acyl-sn-glycerol 3-phosphate + Acyl-CoA (R02241, EC 2.3.1.51). Catalysed by 1-acyl-sn-glycerol-3-phosphate acyltransferase: VV02_15300, VV02_23835.
  sn-Glycerol 3-phosphate <=> Glycerone phosphate. sn-Glycerol 3-phosphate + NADP+ <=> Glycerone phosphate + NADPH + H+ (R00844, EC 1.1.1.94). Catalysed by glycerol-3-phosphate dehydrogenase (NAD(P)+): VV02_11545, VV02_24990.
  sn-Glycerol 3-phosphate <=> Glycerone phosphate. sn-Glycerol 3-phosphate + FAD <=> Glycerone phosphate + FADH2 (R00848, EC 1.1.5.3). Catalysed by glycerol-3-phosphate dehydrogenase: VV02_14975, VV02_24655.
  sn-Glycerol 3-phosphate => 1-Acyl-sn-glycerol 3-phosphate. sn-Glycerol 3-phosphate + Acyl-CoA <=> 1-Acyl-sn-glycerol 3-phosphate + CoA (R00851, EC 2.3.1.15). Catalysed by glycerol-3-phosphate O-acyltransferase: VV02_24980.
  Phosphatidylethanolamine => Ethanolamine phosphate + 1,2-Diacyl-sn-glycerol. Phosphatidylethanolamine + H2O <=> 1,2-Diacyl-sn-glycerol + Ethanolamine phosphate (R02052, EC 3.1.4.3). Catalysed by phospholipase C: VV02_03990.
  sn-Glycero-3-phosphoethanolamine => Ethanolamine + sn-Glycerol 3-phosphate. sn-Glycero-3-phosphoethanolamine + H2O <=> Ethanolamine + sn-Glycerol 3-phosphate (R01470, EC 3.1.4.46). Catalysed by glycerophosphoryl diester phosphodiesterase: VV02_04960, VV02_13335, VV02_16295, VV02_25825.
  CDP-diacylglycerol => Phosphatidylglycerophosphate. CDP-diacylglycerol + sn-Glycerol 3-phosphate <=> CMP + Phosphatidylglycerophosphate (R01801, EC 2.7.8.5). Catalysed by CDP-diacylglycerol---glycerol-3-phosphate 3-phosphatidyltransferase: VV02_18130.
  Phosphatidylglycerol => 1,2-Diacyl-sn-glycerol + 1,2-Diacyl-sn-glycerol. Phosphatidylglycerol + H2O <=> 1,2-Diacyl-sn-glycerol + sn-Glycerol 3-phosphate (R02027, EC 3.1.4.3). Catalysed by phospholipase C: VV02_03990.
  CDP-diacylglycerol + Phosphatidylglycerol => Cardiolipin. Phosphatidylglycerol + CDP-diacylglycerol <=> Cardiolipin + CMP (R02030, EC 2.7.8.41). Catalysed by cardiolipin synthase (CMP-forming): VV02_15430.

Modules complete in this genome
  Phosphatidylcholine (PC) biosynthesis, PE => PC (M00091)
